A KEGG organism pathway
Organism: Klebsiella electrica (Prokaryotes > Bacteria > Enterobacteria > Klebsiella)
Genes are placed on KEGG's reference pathway by orthology. The organism may not use every step.

Genes:
* ppiA (electrica_00354): Peptidyl-prolyl cis-trans isomerase [K03767; EC 5.2.1.8]

The pathway described above: Viral life cycle - HIV-1 - Klebsiella electrica
KEGG pathway ree03250
Class: Genetic Information Processing > Information processing in viruses
